Pertussis - Aquaspirillum sp. LM1
KEGG pathway aql05133
Organism: Aquaspirillum sp. LM1 (Prokaryotes > Bacteria > Betaproteobacteria > Aquaspirillum)
Genes are placed on KEGG's reference pathway by orthology. The organism may not use every step.
Only part of this genome's gene assignments is listed here.
Class: Human Diseases > Infectious disease: bacterial

[Genes]
* BXU06_07750: hypothetical protein [K12340]
